Organism: Ruminococcus albus 7 DSM 20455, genome GCF_000179635.2 (Clostridia); 1 of 9 orthologous groups of one pathway present.

- UbiG, 2-polyprenyl-6-hydroxyphenol methylase (COG2227; EC 2.1.1.222): RUMAL_RS04485 (WP_013497583.1, 1105 aa), RUMAL_RS10705 (WP_013498759.1, 263 aa), RUMAL_RS12510 (WP_013499081.1, 250 aa)
Not found in this genome: UbiC (COG3161), UbiA (COG0382), UbiD (COG0043), UbiX (COG0163), UbiH (COG0654), AarF (COG0661), COQ7 (COG2941), COQ4 (COG5031)

Pathway or system: Ubiquinone biosynthesis.
